Pathway: One carbon pool by folate - Kluyvera intermedia
KEGG pathway kie00670
Organism: Kluyvera intermedia (Prokaryotes > Bacteria > Enterobacteria > Kluyvera)
Genes are placed on KEGG's reference pathway by orthology. The organism may not use every step.
Class: Metabolism > Metabolism of cofactors and vitamins

## C1-unit interconversion, prokaryotes (module M00140, partly present)
Step 1: Tetrahydrofolate <=> 5,10-Methylenetetrahydrofolate. 5,10-Methylenetetrahydrofolate + Glycine + H2O <=> Tetrahydrofolate + L-Serine (R00945, EC 2.1.2.1). Catalysed by glycine hydroxymethyltransferase: glyA (NCTC12125_00173).
Step 2: 5,10-Methylenetetrahydrofolate <=> 5,10-Methenyltetrahydrofolate. 5,10-Methylenetetrahydrofolate + NADP+ <=> 5,10-Methenyltetrahydrofolate + NADPH (R01220, EC 1.5.1.5). Catalysed by methylenetetrahydrofolate dehydrogenase (NADP+) / methenyltetrahydrofolate cyclohydrolase: folD (NCTC12125_02499).
Step 3: 5,10-Methenyltetrahydrofolate <=> 10-Formyltetrahydrofolate. 5,10-Methenyltetrahydrofolate + H2O <=> 10-Formyltetrahydrofolate + H+ (R01655, EC 3.5.4.9). Catalysed by methylenetetrahydrofolate dehydrogenase (NADP+) / methenyltetrahydrofolate cyclohydrolase: folD.
Step 4: 10-Formyltetrahydrofolate <=> Tetrahydrofolate. Reaction R00943. No gene is listed for this step.

## Further reactions
- 5-Methyltetrahydrofolate <=> Tetrahydrofolate. 5-Methyltetrahydrofolate + L-Homocysteine <=> Tetrahydrofolate + L-Methionine (R00946, EC 2.1.1.13). Catalysed by 5-methyltetrahydrofolate--homocysteine methyltransferase: metH_1 (NCTC12125_03482).
- Tetrahydrofolate <=> 5,10-Methylenetetrahydrofolate. [Protein]-S8-aminomethyldihydrolipoyllysine + Tetrahydrofolate <=> Dihydrolipoylprotein + 5,10-Methylenetetrahydrofolate + Ammonia (R04125, EC 2.1.2.10). Catalysed by glycine cleavage system T protein (aminomethyltransferase): gcvT (NCTC12125_04734).
- 5,10-Methylenetetrahydrofolate <=> Dihydrofolate. dUMP + 5,10-Methylenetetrahydrofolate <=> Dihydrofolate + dTMP (R02101, EC 2.1.1.45). Catalysed by thymidylate synthase: thyA (NCTC12125_04845).
- Dihydrofolate <=> Tetrahydrofolate. Tetrahydrofolate + NAD+ <=> Dihydrofolate + NADH + H+ (R00936, EC 1.5.1.3). Catalysed by dihydrofolate reductase: folA (NCTC12125_02989); dihydromonapterin reductase / dihydrofolate reductase: folM (NCTC12125_01441).
- Dihydrofolate <=> Tetrahydrofolate. Tetrahydrofolate + NADP+ <=> Dihydrofolate + NADPH + H+ (R00939, EC 1.5.1.3). Catalysed by dihydrofolate reductase: folA; dihydromonapterin reductase / dihydrofolate reductase: folM.
- 5,10-Methylenetetrahydrofolate => 5-Methyltetrahydrofolate. 5-Methyltetrahydrofolate + NAD+ <=> 5,10-Methylenetetrahydrofolate + NADH + H+ (R07168, EC 1.5.1.54). Catalysed by methylenetetrahydrofolate reductase (NADH): metF (NCTC12125_03666).
- 5,10-Methenyltetrahydrofolate => Folinic acid. Folinic acid <=> 5,10-Methenyltetrahydrofolate + H2O (R02300, EC 2.1.2.10). Catalysed by glycine cleavage system T protein (aminomethyltransferase): gcvT.
- 5,10-Methenyltetrahydrofolate => Tetrahydrofolate. 5'-Phosphoribosylglycinamide + 5,10-Methenyltetrahydrofolate + H2O <=> 5'-Phosphoribosyl-N-formylglycinamide + Tetrahydrofolate (R04326, EC 2.1.2.2). Catalysed by phosphoribosylglycinamide formyltransferase 1: purN (NCTC12125_00232).
- 10-Formyltetrahydrofolate => Tetrahydrofolate. 10-Formyltetrahydrofolate + H2O <=> Formate + Tetrahydrofolate (R00944, EC 3.5.1.10). Catalysed by formyltetrahydrofolate deformylase: purU (NCTC12125_01102).
- 10-Formyltetrahydrofolate => Tetrahydrofolate. L-Methionyl-tRNA + 10-Formyltetrahydrofolate <=> Tetrahydrofolate + N-Formylmethionyl-tRNA (R03940, EC 2.1.2.9). Catalysed by methionyl-tRNA formyltransferase: fmt (NCTC12125_04346).
- 10-Formyltetrahydrofolate <=> Tetrahydrofolate. 10-Formyltetrahydrofolate + 5'-Phosphoribosylglycinamide <=> Tetrahydrofolate + 5'-Phosphoribosyl-N-formylglycinamide (R04325, EC 2.1.2.2). Catalysed by phosphoribosylglycinamide formyltransferase 1: purN.
- 10-Formyltetrahydrofolate <=> Tetrahydrofolate. 10-Formyltetrahydrofolate + 1-(5'-Phosphoribosyl)-5-amino-4-imidazolecarboxamide <=> Tetrahydrofolate + 1-(5'-Phosphoribosyl)-5-formamido-4-imidazolecarboxamide (R04560, EC 2.1.2.3). Catalysed by phosphoribosylaminoimidazolecarboxamide formyltransferase / IMP cyclohydrolase: purH (NCTC12125_03496).
- Folate => Tetrahydrofolate. Tetrahydrofolate + 2 NAD+ <=> Folate + 2 NADH + 2 H+ (R00937, EC 1.5.1.3). Catalysed by dihydrofolate reductase: folA.
- Folate => Tetrahydrofolate. Tetrahydrofolate + 2 NADP+ <=> Folate + 2 NADPH + 2 H+ (R00940, EC 1.5.1.3). Catalysed by dihydrofolate reductase: folA.
- Folate <=> Dihydrofolate. Dihydrofolate + NAD+ <=> Folate + NADH + H+ (R02235, EC 1.5.1.3). Catalysed by dihydrofolate reductase: folA.
- Folate <=> Dihydrofolate. Dihydrofolate + NADP+ <=> Folate + NADPH + H+ (R02236, EC 1.5.1.3). Catalysed by dihydrofolate reductase: folA.

## Modules complete in this genome
- Tetrahydrofolate biosynthesis, GTP => THF (M00126)
- Glycine cleavage system (M00621)
